Target: Spred1
Organism: Mus musculus (translated from human by orthology)
Evidence: text mining, prediction, high-throughput screens or automatic expansion of pathway diagrams; not curated as such by hand
Identifier: Q924S8
Protein name: Sprouty-related, EVH1 domain-containing protein 1

Text-mined or predicted regulation:
- E2f4 (Transcription factor E2F4) regulates transcription of Spred1 [HTRIdb, PAZAR, DoRothEA confidence D; PMID 17531812]
- Transcription factors without a cited paper, each regulates transcription of Spred1: Cebpa, Ctcf, E2f1, Egr1, Fos, Foxa1, Gata2, Gata3, Hnf4a, Mitf, Sox2, Tfap2c, Znf263 [PAZAR, DoRothEA confidence D]; Eomes, Hbp1, Pax6, Sox9 [ReMap, DoRothEA confidence D]; Ets1, Runx1, Stat1 [ARACNe-GTEx, PAZAR, DoRothEA confidence D]